# Migut.F01593 targets

Organism: Mimulus guttatus
Source: PlantRegMap
Method: promoter scan with the factor's binding motif, no further support

Genes with the motif in their promoter (180):
Migut.I00074, Migut.C00714, Migut.B01136, Migut.O00825, Migut.K00676, Migut.M01858, Migut.A00460, Migut.C01298, Migut.M01278, Migut.M01957, Migut.I00281, Migut.G00836, Migut.E00075, Migut.E00652, Migut.E01494, Migut.G00935, Migut.J00642, Migut.N00796, Migut.N01747, Migut.M00556, Migut.O00499, Migut.L01228, Migut.M01568, Migut.K00843, Migut.G00898,
Migut.N00141, Migut.N00202, Migut.L00002, Migut.J00671, Migut.C00659, Migut.G00790, Migut.M01374, Migut.D02532, Migut.B00124, Migut.J00175, Migut.K00479, Migut.J00746, Migut.K01068, Migut.L01403, Migut.J00466, Migut.N03272, Migut.B01844, Migut.G01150, Migut.G00842, Migut.J00508, Migut.N00143, Migut.K00568, Migut.L00581, Migut.C01370, Migut.B01126,
Migut.B01135, Migut.B00297, Migut.L01797, Migut.K00680, Migut.L00250, Migut.G00576, Migut.G00520, Migut.A00324, Migut.A00072, Migut.D00947, Migut.H01272, Migut.G00872, Migut.H02058, Migut.C01299, Migut.G00101, Migut.L00495, Migut.K00515, Migut.M00870, Migut.M00402, Migut.F01109, Migut.L01522, Migut.N02704, Migut.C00008, Migut.M00935, Migut.L00958,
Migut.E00391, Migut.C00977, Migut.G00528, Migut.N03015, Migut.E00358, Migut.A00149, Migut.F01489, Migut.F00618, Migut.H02429, Migut.J00039, Migut.D02530, Migut.G00320, Migut.N01658, Migut.M01758, Migut.G00414, Migut.G00502, Migut.G00471, Migut.E01199, Migut.B01733, Migut.O00659, Migut.A00726, Migut.J01395, Migut.N00155, Migut.B00378, Migut.N03016,
Migut.C00821, Migut.G00880, Migut.C00958, Migut.N02779, Migut.F01447, Migut.J00703, Migut.L00585, Migut.K01213, Migut.B01228, Migut.A00302, Migut.G00047, Migut.K00448, Migut.N01716, Migut.N02875, Migut.C00403, Migut.L01295, Migut.H02353, Migut.C00823, Migut.A01200, Migut.B00847, Migut.H00919, Migut.E00392, Migut.H01851, Migut.M01468, Migut.C01122,
Migut.B00302, Migut.H01458, Migut.M00555, Migut.D01895, Migut.G00840, Migut.F01487, Migut.H00592, Migut.N00516, Migut.J00888, Migut.J01448, Migut.M00409, Migut.L01916, Migut.G00878, Migut.K00081, Migut.E01349, Migut.G01290, Migut.H01088, Migut.D02493, Migut.J01382, Migut.B01286, Migut.F00071, Migut.M01675, Migut.G00387, Migut.I00409, Migut.J00075,
Migut.B00822, Migut.A01052, Migut.N00234, Migut.F00072, Migut.N00140, Migut.B01051, Migut.J01297, Migut.C00725, Migut.D01570, Migut.J01024, Migut.H01957, Migut.F01717, Migut.I00982, Migut.A00837, Migut.E00170, Migut.H00186, Migut.G01330, Migut.H01625, Migut.F00614, Migut.D00511, Migut.E00069, Migut.J00599, Migut.N01039, Migut.G00874, Migut.D01166,
Migut.L01962, Migut.D00184, Migut.D00044, Migut.O00934, Migut.B01568
